AGORA2 Haemophilus parahaemolyticus HK385: Inositol phosphate metabolism
Organism: Haemophilus parahaemolyticus HK385
3 reactions and 1 gene.
Reactions are grouped by the subsystem they have in other AGORA2 strains.

- H2O + 1D-myo-inositol 1-phosphate(2-) -> myo-inositol + phosphate in the cytoplasm. Myo-Inositol 1-Phosphatase (EC 3.1.3.25), encoded by HMPREF1050_RS02620.
- H2O + 1D-myo-inositol 3-phosphate(2-) -> myo-inositol + phosphate in the cytoplasm. Myo-Inositol 3-Phosphatase (EC 3.1.3.25), encoded by HMPREF1050_RS02620.
- H2O + 1D-myo-inositol 4-phosphate(2-) -> myo-inositol + phosphate in the cytoplasm. Myo-Inositol 4-Phosphatase (EC 3.1.3.25), encoded by HMPREF1050_RS02620.